IMP biosynthesis via de novo pathway in Paracoccus seriniphilus

Class: Purine metabolism. Proteins placed by automatic annotation (unreviewed entries).

Sub-pathway: IMP from 5-formamido-1-(5-phospho-D-ribosyl)imidazole-4-carboxamide
Step 1 of 1: IMP cyclohydrolase (EC 3.5.4.10); phosphoribosylaminoimidazolecarboxamide formyltransferase (EC 2.1.2.3). Genes: purH (SAMN05444959_11444, A0A239Q0D7)
  IMP + H2O = 5-formamido-1-(5-phospho-D-ribosyl)imidazole-4-carboxamide [RHEA:18445]
  (6R)-10-formyltetrahydrofolate + 5-amino-1-(5-phospho-beta-D-ribosyl)imidazole-4-carboxamide = 5-formamido-1-(5-phospho-D-ribosyl)imidazole-4-carboxamide + (6S)-5,6,7,8-tetrahydrofolate [RHEA:22192]

Sub-pathway: N(1)-(5-phospho-D-ribosyl)glycinamide from 5-phospho-alpha-D-ribose 1-diphosphate
Step 1 of 2: amidophosphoribosyltransferase (EC 2.4.2.14). Genes: purF (SAMN05444959_102206, A0A239PP43)
  5-phospho-beta-D-ribosylamine + L-glutamate + diphosphate = 5-phospho-alpha-D-ribose 1-diphosphate + L-glutamine + H2O [RHEA:14905]
Step 2 of 2: phosphoribosylamine--glycine ligase (EC 6.3.4.13). Genes: purD (SAMN05444959_108122, A0A239PX02)
  5-phospho-beta-D-ribosylamine + glycine + ATP = N(1)-(5-phospho-beta-D-ribosyl)glycinamide + ADP + phosphate + H(+) [RHEA:17453]

Sub-pathway: N(2)-formyl-N(1)-(5-phospho-D-ribosyl)glycinamide from N(1)-(5-phospho-D-ribosyl)glycinamide (10-formyl THF route)
Step 1 of 1: phosphoribosylglycinamide formyltransferase 1 (EC 2.1.2.2). Genes: purN (SAMN05444959_102100, A0A239PMN7)
  N(1)-(5-phospho-beta-D-ribosyl)glycinamide + (6R)-10-formyltetrahydrofolate = N(2)-formyl-N(1)-(5-phospho-beta-D-ribosyl)glycinamide + (6S)-5,6,7,8-tetrahydrofolate + H(+) [RHEA:15053]

Sub-pathway: 5-amino-1-(5-phospho-D-ribosyl)imidazole from N(2)-formyl-N(1)-(5-phospho-D-ribosyl)glycinamide
Step 1 of 2: phosphoribosylformylglycinamidine synthase (EC 6.3.5.3). Genes: purS (SAMN05444959_101501, A0A239PNK6), purL (SAMN05444959_10386, A0A239PR24)
  N(2)-formyl-N(1)-(5-phospho-beta-D-ribosyl)glycinamide + L-glutamine + ATP + H2O = 2-formamido-N(1)-(5-O-phospho-beta-D-ribosyl)acetamidine + L-glutamate + ADP + phosphate + H(+) [RHEA:17129]
Step 1 of 2: phosphoribosylformylglycinamidine synthase (EC 6.3.5.3); glutaminase (EC 3.5.1.2). Genes: purQ (SAMN05444959_1193, A0A239Q281)
  N(2)-formyl-N(1)-(5-phospho-beta-D-ribosyl)glycinamide + L-glutamine + ATP + H2O = 2-formamido-N(1)-(5-O-phospho-beta-D-ribosyl)acetamidine + L-glutamate + ADP + phosphate + H(+) [RHEA:17129]
  L-glutamine + H2O = L-glutamate + NH4(+) [RHEA:15889]
Step 2 of 2: phosphoribosylformylglycinamidine cyclo-ligase (EC 6.3.3.1). Genes: purM (SAMN05444959_102101, A0A239PNT8)
  2-formamido-N(1)-(5-O-phospho-beta-D-ribosyl)acetamidine + ATP = 5-amino-1-(5-phospho-beta-D-ribosyl)imidazole + ADP + phosphate + H(+) [RHEA:23032]

Sub-pathway: 5-amino-1-(5-phospho-D-ribosyl)imidazole-4-carboxylate from 5-amino-1-(5-phospho-D-ribosyl)imidazole (N5-CAIR route)
Step 1 of 2: 5-(carboxyamino)imidazole ribonucleotide synthase (EC 6.3.4.18). Genes: purK (SAMN05444959_102208, A0A239PN09)
  5-amino-1-(5-phospho-beta-D-ribosyl)imidazole + hydrogencarbonate + ATP = 5-carboxyamino-1-(5-phospho-D-ribosyl)imidazole + ADP + phosphate + 2 H(+) [RHEA:19317]
Step 2 of 2: 5-(carboxyamino)imidazole ribonucleotide mutase (EC 5.4.99.18). Genes: purE (SAMN05444959_102209, A0A239PN11)
  5-carboxyamino-1-(5-phospho-D-ribosyl)imidazole + H(+) = 5-amino-1-(5-phospho-D-ribosyl)imidazole-4-carboxylate [RHEA:13193]

Sub-pathway: 5-amino-1-(5-phospho-D-ribosyl)imidazole-4-carboxamide from 5-amino-1-(5-phospho-D-ribosyl)imidazole-4-carboxylate
Step 1 of 2: phosphoribosylaminoimidazolesuccinocarboxamide synthase (EC 6.3.2.6). Genes: purC (SAMN05444959_101500, A0A239PMB7)
  5-amino-1-(5-phospho-D-ribosyl)imidazole-4-carboxylate + L-aspartate + ATP = (2S)-2-[5-amino-1-(5-phospho-beta-D-ribosyl)imidazole-4-carboxamido]succinate + ADP + phosphate + 2 H(+) [RHEA:22628]
Step 2 of 2: adenylosuccinate lyase (EC 4.3.2.2). Genes: SAMN05444959_11524 (A0A239Q0H2)
  N(6)-(1,2-dicarboxyethyl)-AMP = fumarate + AMP [RHEA:16853]
  (2S)-2-[5-amino-1-(5-phospho-beta-D-ribosyl)imidazole-4-carboxamido]succinate = 5-amino-1-(5-phospho-beta-D-ribosyl)imidazole-4-carboxamide + fumarate [RHEA:23920]

Sub-pathway: formate from 10-formyl-5,6,7,8-tetrahydrofolate
Step 1 of 1: formyltetrahydrofolate deformylase (EC 3.5.1.10). Genes: purU (SAMN05444959_12219, A0A239Q3Q5), purU (SAMN05444959_1432, A0A239Q3Z0)
  (6R)-10-formyltetrahydrofolate + H2O = (6S)-5,6,7,8-tetrahydrofolate + formate + H(+) [RHEA:19833]
